Ribosome 30S subunit in Candidatus Paracaedibacter acanthamoebae

Genome GCF_000742835.1 (Alphaproteobacteria); 21 of 21 orthologous groups present.

- RpsA, Ribosomal protein S1 (COG0539): ID47_RS03640 (WP_038463997.1, 576 aa)
- RpsB, Ribosomal protein S2 (COG0052): ID47_RS05950 (WP_038464848.1, 258 aa)
- RpsC, Ribosomal protein S3 (COG0092): ID47_RS08040 (WP_038465442.1, 225 aa)
- RpsD, Ribosomal protein S4 or related protein (COG0522): ID47_RS04015 (WP_038464147.1, 204 aa)
- RpsE, Ribosomal protein S5 (COG0098): ID47_RS07985 (WP_038465420.1, 181 aa)
- RpsF, Ribosomal protein S6 (COG0360): ID47_RS08625 (WP_038465626.1, 132 aa)
- RpsG, Ribosomal protein S7 (COG0049): ID47_RS08090 (WP_038465462.1, 156 aa)
- RpsH, Ribosomal protein S8 (COG0096): ID47_RS08000 (WP_038465426.1, 132 aa)
- RpsI, Ribosomal protein S9 (COG0103): ID47_RS03350 (WP_198022369.1, 131 aa)
- RpsJ, Ribosomal protein S10 (COG0051): ID47_RS08075 (WP_038465456.1, 102 aa)
- RpsK, Ribosomal protein S11 (COG0100): ID47_RS07955 (WP_038465411.1, 130 aa)
- RpsL, Ribosomal protein S12 (COG0048): ID47_RS08095 (WP_010299423.1, 123 aa)
- RpsM, Ribosomal protein S13 (COG0099): ID47_RS07960 (WP_038465413.1, 125 aa)
- RpsN, Ribosomal protein S14 (COG0199): ID47_RS08005 (WP_038465428.1, 101 aa)
- RpsO, Ribosomal protein S15P/S13E (COG0184): ID47_RS00345 (WP_038462707.1, 89 aa)
- RpsP, Ribosomal protein S16 (COG0228): ID47_RS01555 (WP_038463082.1, 126 aa)
- RpsQ, Ribosomal protein S17 (COG0186): ID47_RS08025 (WP_038465436.1, 81 aa)
- RpsR, Ribosomal protein S18 (COG0238): ID47_RS08630 (WP_038465628.1, 88 aa)
- RpsS, Ribosomal protein S19 (COG0185): ID47_RS08050 (WP_038465446.1, 92 aa)
- RpsT, Ribosomal protein S20 (COG0268): ID47_RS07370 (WP_038465240.1, 87 aa)
- RpsU, Ribosomal protein S21 (COG0828): ID47_RS02595 (WP_038463514.1, 67 aa)
